# Coenzyme metabolism > prenylquinone biosynthesis > plastoquinone biosynthesis

Organism: Panicum hallii
Source: MapMan bin assignment (PLAZA 5.0)

Coenzyme metabolism > prenylquinone biosynthesis > plastoquinone biosynthesis > homogentisate solanesyltransferase (HST) (1):
Pahal.2G423800

Coenzyme metabolism > prenylquinone biosynthesis > plastoquinone biosynthesis > MSBQ-methyltransferase (APG1) (1):
Pahal.3G498500

Identifier: 7.8.4
Parent bin: Coenzyme metabolism > prenylquinone biosynthesis
Child terms with annotated genes: Coenzyme metabolism > prenylquinone biosynthesis > plastoquinone biosynthesis > homogentisate solanesyltransferase (HST) (1); Coenzyme metabolism > prenylquinone biosynthesis > plastoquinone biosynthesis > MSBQ-methyltransferase (APG1) (1)
